Acylcarnitine 8-hydroxyoctadecanoylcarnitine (SMP0124316, PW125772)

Organism: Homo sapiens
Category: Metabolite Pathway / Metabolic

Description
8-hydroxyoctadecanoylcarnitine is an acylcarnitine. The general role of acylcarnitines is to transport acyl-groups, organic acids and fatty acids, from the cytoplasm into the mitochondria so that they can be broken down to produce energy. As part of this process, 8-hydroxyoctadecanoic acid is first transported into the cell via the long-chain fatty acid transport protein 1 (FATP1). Once inside the cell it undergoes a reaction to form an acyl-CoA derivative called 8-hydroxyoctadecanoyl-CoA. This reaction is facilitated by the long-chain fatty-acid CoA ligase 1 protein, which adds a CoA moiety to appropriate acyl groups. Many acyl-CoA groups will then further react with other zwitterionic compounds such as carnitine (to form acylcarnitines) and amino acids (to form acyl amides). The carnitine needed to form acylcarnitines inside the cell is transported into the cell by the organic cation/carnitine transporter 2. In forming an acylcarnitine derivative, 8-hydroxyoctadecanoyl-CoA reacts with L-carnitine to form 8-hydroxyoctadecanoylcarnitine. This reaction is catalyzed by carnitine O-palmitoyltransferase. This enzyme resides in the mitochondrial outer membrane. While this reaction takes place, the 8-hydroxyoctadecanoylcarnitine is moved into the mitochondrial intermembrane space. Following the reaction, the newly synthesized acylcarnitine is transported into the mitochondrial matrix by a mitochondrial carnitine/acylcarnitine carrier protein found in the mitochondrial inner membrane. Once in the matrix, 8-hydroxyoctadecanoylcarnitine can react with the carnitine O-palmitoyltransferase 2 enzyme found in the mitochondrial inner membrane to once again form 8-hydroxyoctadecanoyl-CoA and L-carnitine. 8-hydroxyoctadecanoyl-CoA then enters into the mitochondrial beta-oxidation pathway to form aceytl-CoA. Acetyl-CoA can go on to enter the TCA cycle, or it can react with L-carnitine to form L-acetylcarnitine in a reaction catalyzed by Carnitine O-acetyltransferase. This reaction can occur in both directions, and L-acetylcarnitine and CoA can react to form acetyl-CoA and L-carnitine in certain circumstances. Finally, acetyl-CoA in the cytosol can be catalyzed by acetyl-CoA carboxylase 1 to form malonyl-CoA, which inhibits the action of carnitine O-palmitoyltransferase 1, thereby preventing 8-hydroxyoctadecanoylcarnitine from forming and thereby preventing it from being transported into the mitochondria.

Proteins
Carnitine O-palmitoyltransferase 1, liver isoform (CPT1A, P50416); Long-chain fatty acid transport protein 1 (SLC27A1, Q6PCB7); Mitochondrial carnitine/acylcarnitine carrier protein (SLC25A20, O43772); Long-chain-fatty-acid--CoA ligase 1 (ACSL1, P33121); Acetyl-CoA carboxylase 1 (ACACA, Q13085); Malonyl-CoA decarboxylase, mitochondrial (MLYCD, O95822); Carnitine O-palmitoyltransferase 2, mitochondrial (CPT2, P23786); Carnitine O-acetyltransferase (CRAT, P43155); Transporter

Genes in the diagram
SLC22A5

Compounds and other labels in the diagram
8-hydroxyoctadecanoic acid; Acetyl-CoA; Adenosine monophosphate; Adenosine triphosphate; Biotin; Carbon dioxide; Coenzyme A; Fatty Acids; L-Acetylcarnitine; L-Carnitine; Magnesium; Malonyl-CoA; Manganese; Pyrophosphate

Reactions among these elements
1. Malonyl-CoA => Acetyl-CoA + Carbon dioxide; catalysed by Malonyl-CoA decarboxylase, mitochondrial (MLYCD)
2. Acetyl-CoA + L-Carnitine <=> L-Acetylcarnitine + Coenzyme A; catalysed by Carnitine O-acetyltransferase (CRAT)
3. L-Acetylcarnitine + L-Carnitine => Acetyl-CoA + Coenzyme A; catalysed by Carnitine O-acetyltransferase (CRAT)
4. Acetyl-CoA => Malonyl-CoA; catalysed by Acetyl-CoA carboxylase 1 (ACACA)

References
PMID 1607358, PMID 8584017, PMID 14702039, PMID 12189492, PMID 7892212